Organism: Natrialba asiatica DSM 12278. Proteins placed by automatic annotation (unreviewed entries).

Sub-pathway: 5-aminolevulinate from L-glutamyl-tRNA(Glu)
Step 1 of 2: glutamyl-tRNA reductase (EC 1.2.1.70). Genes: hemA (C481_05305, M0AXG4)
  (S)-4-amino-5-oxopentanoate + tRNA(Glu) + NADP(+) = L-glutamyl-tRNA(Glu) + NADPH + H(+) [RHEA:12344]
Step 2 of 2: glutamate-1-semialdehyde 2,1-aminomutase (EC 5.4.3.8). Genes: hemL (C481_19000, M0AHP3)
  (S)-4-amino-5-oxopentanoate = 5-aminolevulinate [RHEA:14265]

Sub-pathway: coproporphyrinogen-III from 5-aminolevulinate
Step 1 of 4: porphobilinogen synthase (EC 4.2.1.24). Genes: C481_19010 (M0AI85)
  2 5-aminolevulinate = porphobilinogen + 2 H2O + H(+) [RHEA:24064]

Pathway: protoporphyrin-IX biosynthesis (porphyrin-containing compound metabolism) in Natrialba asiatica DSM 12278.
